Organism: Legionella erythra. Proteins placed by automatic annotation (unreviewed entries).

Sub-pathway: dimethylallyl diphosphate from isopentenyl diphosphate
Step 1 of 1: isopentenyl-diphosphate Delta-isomerase (EC 5.3.3.2). Genes: idi (Lery_2472, A0A0W0TFA9)
  isopentenyl diphosphate = dimethylallyl diphosphate [RHEA:23284]

Pathway: dimethylallyl diphosphate biosynthesis (isoprenoid biosynthesis) in Legionella erythra.
